Lagging Strand Synthesis

Organism: Bos taurus
Source: Reactome R-BTA-69186

Inferred computationally, by protein orthology, from the curated human pathway; names of forms and residue numbers follow that pathway's proteins.

Evidence (PubMed): 9081985

Part of: DNA strand elongation
Sub-pathways:
- Polymerase switching (followed by: Processive synthesis on the lagging strand)
- Processive synthesis on the lagging strand

Members (sub-pathways included) (20): DNA2, FEN1, LIG1, PCNA, POLA1, POLA2, POLD1, POLD2, POLD3, POLD4, PRIM1, PRIM2, RFC1, RFC2, RFC3, RFC4, RFC5, RPA1, RPA2, RPA3